Cytoskeleton organisation > microfilament network > myosin microfilament-based motor protein activities > class XI myosin
Magnolia biondii, MapMan bin assignment (PLAZA 5.0)

Identifier: 20.2.4.1
Parent bin: Cytoskeleton organisation > microfilament network > myosin microfilament-based motor protein activities

Genes assigned to this bin (6):
MBI04_g10913_MAGBIO, MBI05_g16550_MAGBIO, MBI05_g23625_MAGBIO, MBI07_g22386_MAGBIO, MBI11_g40185_MAGBIO, MBI19_g10231_MAGBIO
